# Phenylalanine, tyrosine and tryptophan biosynthesis - Pseudomonas asturiensis
KEGG pathway past00400
Organism: Pseudomonas asturiensis (Prokaryotes > Bacteria > other Gammaproteobacteria > Pseudomonas)
The steps and any description are KEGG's general ones. This genome's genes are matched to them by orthology.
Class: Metabolism > Amino acid metabolism

[Shikimate pathway, phosphoenolpyruvate + erythrose-4P => chorismate (module M00022, complete in this genome)]
1. Phosphoenolpyruvate + D-Erythrose 4-phosphate => 2-Dehydro-3-deoxy-D-arabino-heptonate 7-phosphate. Phosphoenolpyruvate + D-Erythrose 4-phosphate + H2O <=> 2-Dehydro-3-deoxy-D-arabino-heptonate 7-phosphate + Orthophosphate (R01826, EC 2.5.1.54). Catalysed by 3-deoxy-7-phosphoheptulonate synthase: N015_12765, N015_16545, N015_19125.
2. 2-Dehydro-3-deoxy-D-arabino-heptonate 7-phosphate => 3-Dehydroquinate. 2-Dehydro-3-deoxy-D-arabino-heptonate 7-phosphate <=> 3-Dehydroquinate + Orthophosphate (R03083, EC 4.2.3.4). Catalysed by 3-dehydroquinate synthase: aroB (N015_24970).
3. 3-Dehydroquinate <=> 3-Dehydroshikimate. 3-Dehydroquinate <=> 3-Dehydroshikimate + H2O (R03084, EC 4.2.1.10). Catalysed by 3-dehydroquinate dehydratase II: aroQ (N015_03880).
4. 3-Dehydroshikimate <=> Shikimate. Shikimate + NADP+ <=> 3-Dehydroshikimate + NADPH + H+ (R02413, EC 1.1.1.25). Catalysed by shikimate dehydrogenase: aroE (N015_00590).
5. Shikimate => Shikimate 3-phosphate. ATP + Shikimate <=> ADP + Shikimate 3-phosphate (R02412, EC 2.7.1.71). Catalysed by shikimate kinase: aroK (N015_24975).
6. Shikimate 3-phosphate <=> 5-O-(1-Carboxyvinyl)-3-phosphoshikimate. Phosphoenolpyruvate + Shikimate 3-phosphate <=> Orthophosphate + 5-O-(1-Carboxyvinyl)-3-phosphoshikimate (R03460, EC 2.5.1.19). Catalysed by 3-phosphoshikimate 1-carboxyvinyltransferase: N015_26345; cyclohexadieny/prephenate dehydrogenase / 3-phosphoshikimate 1-carboxyvinyltransferase: N015_19255.
7. 5-O-(1-Carboxyvinyl)-3-phosphoshikimate => Chorismate. 5-O-(1-Carboxyvinyl)-3-phosphoshikimate <=> Chorismate + Orthophosphate (R01714, EC 4.2.3.5). Catalysed by chorismate synthase: aroC (N015_17665).

[Tryptophan biosynthesis, chorismate => tryptophan (module M00023, complete in this genome)]
1. Chorismate => Anthranilate. Chorismate + Ammonia <=> Anthranilate + Pyruvate + H2O (R00985, EC 4.1.3.27). Catalysed by anthranilate synthase component I: N015_23880; anthranilate synthase component II: N015_23870. Alternatively: Chorismate + L-Glutamine <=> Anthranilate + Pyruvate + L-Glutamate (R00986, EC 4.1.3.27). Catalysed by anthranilate synthase component I: N015_23880; anthranilate synthase component II: N015_23870.
2. Anthranilate <=> N-(5-Phospho-D-ribosyl)anthranilate. N-(5-Phospho-D-ribosyl)anthranilate + Diphosphate <=> Anthranilate + 5-Phospho-alpha-D-ribose 1-diphosphate (R01073, EC 2.4.2.18). Catalysed by anthranilate phosphoribosyltransferase: trpD (N015_23865).
3. N-(5-Phospho-D-ribosyl)anthranilate <=> 1-(2-Carboxyphenylamino)-1-deoxy-D-ribulose 5-phosphate (R03509, EC 5.3.1.24). Catalysed by phosphoribosylanthranilate isomerase: N015_08825.
4. 1-(2-Carboxyphenylamino)-1-deoxy-D-ribulose 5-phosphate <=> Indoleglycerol phosphate. 1-(2-Carboxyphenylamino)-1-deoxy-D-ribulose 5-phosphate <=> Indoleglycerol phosphate + CO2 + H2O (R03508, EC 4.1.1.48). Catalysed by indole-3-glycerol phosphate synthase: trpC (N015_23860).
5. Indoleglycerol phosphate <=> L-Tryptophan. L-Serine + Indoleglycerol phosphate <=> L-Tryptophan + D-Glyceraldehyde 3-phosphate + H2O (R02722, EC 4.2.1.20). Catalysed by tryptophan synthase alpha chain: N015_00530; tryptophan synthase beta chain: trpB (N015_00525).

[Phenylalanine biosynthesis, chorismate => phenylpyruvate => phenylalanine (module M00024, complete in this genome)]
1. Chorismate <=> Prephenate (R01715, EC 5.4.99.5). Catalysed by chorismate mutase: N015_25035; chorismate mutase / prephenate dehydratase: pheA (N015_19260).
2. Prephenate => Phenylpyruvate. Prephenate <=> Phenylpyruvate + H2O + CO2 (R01373, EC 4.2.1.51, 4.2.1.91). Catalysed by cyclohexadienyl dehydratase: N015_06435; chorismate mutase / prephenate dehydratase: pheA.
3. Phenylpyruvate <=> L-Phenylalanine. L-Phenylalanine + 2-Oxoglutarate <=> Phenylpyruvate + L-Glutamate (R00694, EC 2.6.1.1, 2.6.1.57, 2.6.1.9). Catalysed by aspartate aminotransferase: N015_19690; aspartate aminotransferase: N015_09810; histidinol-phosphate aminotransferase: N015_21965; aromatic-amino-acid transaminase: N015_02130, N015_17100.

[Tyrosine biosynthesis, chorismate => arogenate => tyrosine (module M00040, complete in this genome)]
1. Chorismate <=> Prephenate. Reaction R01715 (N015_25035, pheA), as in step 1 of module M00024.
2. Prephenate => L-Arogenate. Oxaloacetate + L-Arogenate <=> L-Aspartate + Prephenate (R01731, EC 2.6.1.57). Catalysed by aromatic-amino-acid transaminase: N015_02130, N015_17100.
3. L-Arogenate => L-Tyrosine. L-Arogenate + NAD+ <=> L-Tyrosine + CO2 + NADH + H+ (R00732, EC 1.3.1.43). Catalysed by cyclohexadieny/prephenate dehydrogenase / 3-phosphoshikimate 1-carboxyvinyltransferase: N015_19255.

[Tyrosine biosynthesis, chorismate => HPP => tyrosine (module M00025, partly present)]
1. Chorismate <=> Prephenate. Reaction R01715 (N015_25035, pheA), as in step 1 of module M00024.
2. Prephenate <=> 3-(4-Hydroxyphenyl)pyruvate. Prephenate + NAD+ <=> 3-(4-Hydroxyphenyl)pyruvate + CO2 + NADH + H+ (R01728, EC 1.3.1.12). Catalysed by cyclohexadieny/prephenate dehydrogenase / 3-phosphoshikimate 1-carboxyvinyltransferase: N015_19255.
3. 3-(4-Hydroxyphenyl)pyruvate <=> L-Tyrosine. L-Tyrosine + 2-Oxoglutarate <=> 3-(4-Hydroxyphenyl)pyruvate + L-Glutamate (R00734, EC 2.6.1.1, 2.6.1.57, 2.6.1.9). Catalysed by aspartate aminotransferase: N015_19690; aspartate aminotransferase: N015_09810; histidinol-phosphate aminotransferase: N015_21965; aromatic-amino-acid transaminase: N015_02130, N015_17100.

[Further reactions]
- L-Arogenate => L-Phenylalanine. L-Arogenate <=> L-Phenylalanine + H2O + CO2 (R00691, EC 4.2.1.51, 4.2.1.91). Catalysed by cyclohexadienyl dehydratase: N015_06435; chorismate mutase / prephenate dehydratase: pheA.
- 3-Dehydroshikimate => 3,4-Dihydroxybenzoate. 3-Dehydroshikimate <=> 3,4-Dihydroxybenzoate + H2O (R01627, EC 4.2.1.118). Catalysed by 3-dehydroshikimate dehydratase: N015_16070.
- Shikimate <=> 3-Dehydroshikimate. Shikimate + NAD+ <=> 3-Dehydroshikimate + NADH + H+ (R06847, EC 1.1.1.24). Catalysed by quinate/shikimate dehydrogenase (NAD+): N015_16060.
- Indoleglycerol phosphate <=> Indole. Indoleglycerol phosphate <=> Indole + D-Glyceraldehyde 3-phosphate (R02340, EC 4.2.1.20). Catalysed by tryptophan synthase alpha chain: N015_00530; tryptophan synthase beta chain: trpB.
- Indole => L-Tryptophan. L-Serine + Indole <=> L-Tryptophan + H2O (R00674, EC 4.2.1.20). Catalysed by tryptophan synthase alpha chain: N015_00530; tryptophan synthase beta chain: trpB.
- L-Phenylalanine => L-Tyrosine. Tetrahydrobiopterin + L-Phenylalanine + Oxygen <=> Dihydrobiopterin + L-Tyrosine + H2O (R01795, EC 1.14.16.1). Catalysed by phenylalanine-4-hydroxylase: N015_09820.
- Quinate <=> 3-Dehydroquinate. Quinate + NAD+ <=> 3-Dehydroquinate + NADH + H+ (R01872, EC 1.1.1.24). Catalysed by quinate/shikimate dehydrogenase (NAD+): N015_16060.

[Modules complete in this genome]
- Shikimate pathway, phosphoenolpyruvate + erythrose-4P => chorismate (M00022)
- Tryptophan biosynthesis, chorismate => tryptophan (M00023)
- Phenylalanine biosynthesis, chorismate => phenylpyruvate => phenylalanine (M00024)
- Tyrosine biosynthesis, chorismate => arogenate => tyrosine (M00040)
